EMBL GEMs Actinomadura meyerae DSM 44715: Glycerophospholipid metabolism
Organism: Actinomadura meyerae DSM 44715
118 reactions and 25 genes.
The model file names no subsystems; reactions are grouped by the subsystem or pathway that their identifiers have in BiGG, VMH, KEGG or MetaCyc, so a group may be only a fragment of its pathway.

1. Acyl-(acyl carrier protein):phosphate acyltransferase (C12:0)
   Dodecanoyl-ACP (n-C12:0ACP) + H+ + Phosphate → Acyl carrier protein + Dodecanoly-phosphate (n-C12:0)  (cytosol)
   Genes: WP_089327125.1

2. Acyl-phosphate:glycerol-3-phosphate acyltransferase (C12:0)
   Dodecanoly-phosphate (n-C12:0) + Glycerol 3-phosphate → 1-dodecanoyl-sn-glycerol 3-phosphate + H+ + Phosphate  (cytosol)
   Genes: WP_089329609.1

3. 1-tetradecanoyl-sn-glycerol 3-phosphate O-acyltransferase (n-C12:0), EC 2.3.1.51
   1-dodecanoyl-sn-glycerol 3-phosphate + Dodecanoyl-ACP (n-C12:0ACP) → Acyl carrier protein + 1,2-didodecanoyl-sn-glycerol 3-phosphate  (cytosol)
   Genes: WP_089329116.1

4. CDP-diacylglycerol synthetase (n-C12:0), EC 2.7.7.41
   CTP + H+ + 1,2-didodecanoyl-sn-glycerol 3-phosphate → CDP-1,2-didodecanoylglycerol + Diphosphate  (cytosol)
   Genes: WP_089324884.1

5. Phosphatidylglycerol synthase (n-C12:0), EC 2.7.8.5
   CDP-1,2-didodecanoylglycerol + Glycerol 3-phosphate → CMP + H+ + Phosphatidylglycerophosphate (didodecanoyl, n-C12:0)  (cytosol)

6. Phosphatidylglycerol phosphate phosphatase (n-C14:0), EC 3.1.3.27
   H2O + Phosphatidylglycerophosphate (didodecanoyl, n-C12:0) → Phosphatidylglycerol (didodecanoyl, n-C12:0) + Phosphate  (cytosol)

7. Acylphosphatase (C12:0)
   Dodecanoly-phosphate (n-C12:0) + H2O → Dodecanoate (n-C12:0) + 2 H+ + Phosphate  (cytosol)
   Genes: WP_089324769.1

8. 2-acyl-glycerophospho-ethanolamine acyltransferase (n-C12:0)
   2-Acyl-sn-glycero-3-phosphoethanolamine (n-C12:0) + ATP + Dodecanoate (n-C12:0) → AMP + Phosphatidylethanolamine (didodecanoyl, n-C12:0) + Diphosphate  (cytosol)
   Genes: WP_089326615.1

9. Acyl-(acyl carrier protein):phosphate acyltransferase (C14:0)
   H+ + Myristoyl-ACP (n-C14:0ACP) + Phosphate → Acyl carrier protein + Tetradecanoyl-phosphate (n-C14:0)  (cytosol)
   Genes: WP_089327125.1

10. Acyl-phosphate:glycerol-3-phosphate acyltransferase (C14:0)
   Glycerol 3-phosphate + Tetradecanoyl-phosphate (n-C14:0) → 1-tetradecanoyl-sn-glycerol 3-phosphate + H+ + Phosphate  (cytosol)
   Genes: WP_089329609.1

11. 1-tetradecanoyl-sn-glycerol 3-phosphate O-acyltransferase (n-C14:0), EC 2.3.1.51
   1-tetradecanoyl-sn-glycerol 3-phosphate + Myristoyl-ACP (n-C14:0ACP) → Acyl carrier protein + 1,2-ditetradecanoyl-sn-glycerol 3-phosphate  (cytosol)
   Genes: WP_089329116.1

12. CDP-diacylglycerol synthetase (n-C14:0), EC 2.7.7.41
   CTP + H+ + 1,2-ditetradecanoyl-sn-glycerol 3-phosphate → CDP-1,2-ditetradecanoylglycerol + Diphosphate  (cytosol)
   Genes: WP_089324884.1

13. Phosphatidylglycerol synthase (n-C14:0)
   CDP-1,2-ditetradecanoylglycerol + Glycerol 3-phosphate → CMP + H+ + Phosphatidylglycerophosphate (ditetradecanoyl, n-C14:0)  (cytosol)

14. Phosphatidylglycerol phosphate phosphatase (n-C14:0)
   H2O + Phosphatidylglycerophosphate (ditetradecanoyl, n-C14:0) → Phosphatidylglycerol (ditetradecanoyl, n-C14:0) + Phosphate  (cytosol)

15. Phosphatidate phosphatase (n-C14:0)
   H2O + 1,2-ditetradecanoyl-sn-glycerol 3-phosphate → 1,2-Diacyl-sn-glycerol (ditetradecanoyl, n-C14:0) + Phosphate  (cytosol)

16. Diacylglycerol kinase (n-C14:0)
   1,2-Diacyl-sn-glycerol (ditetradecanoyl, n-C14:0) + ATP → ADP + H+ + 1,2-ditetradecanoyl-sn-glycerol 3-phosphate  (cytosol)
   Genes: WP_089326309.1

17. Acylphosphatase (C14:0)
   H2O + Tetradecanoyl-phosphate (n-C14:0) → 2 H+ + Phosphate + Tetradecanoate (n-C14:0)  (cytosol)
   Genes: WP_089324769.1

18. 2-acyl-glycerophospho-ethanolamine acyltransferase (n-C14:0)
   2-Acyl-sn-glycero-3-phosphoethanolamine (n-C14:0) + ATP + Tetradecanoate (n-C14:0) → AMP + Phosphatidylethanolamine (ditetradecanoyl, n-C14:0) + Diphosphate  (cytosol)
   Genes: WP_089326615.1

19. Acyl-(acyl carrier protein):phosphate acyltransferase (C14:1)
   H+ + Phosphate + Cis-tetradec-7-enoyl-[acyl-carrier protein] (n-C14:1) → Acyl carrier protein + Tetradecanoyl-phosphate (n-C14:1)  (cytosol)
   Genes: WP_089327125.1

20. Acyl-phosphate:glycerol-3-phosphate acyltransferase (C14:1)
   Glycerol 3-phosphate + Tetradecanoyl-phosphate (n-C14:1) → 1-tetradec-7-enoyl-sn-glycerol 3-phosphate + H+ + Phosphate  (cytosol)
   Genes: WP_089329609.1

21. 1-tetradec-7-enoyl-sn-glycerol 3-phosphate O-acyltransferase (n-C14:1), EC 2.3.1.51
   1-tetradec-7-enoyl-sn-glycerol 3-phosphate + Cis-tetradec-7-enoyl-[acyl-carrier protein] (n-C14:1) → Acyl carrier protein + 1,2-ditetradec-7-enoyl-sn-glycerol 3-phosphate  (cytosol)
   Genes: WP_089329116.1

22. Phosphatidate phosphatase (n-C14:1)
   H2O + 1,2-ditetradec-7-enoyl-sn-glycerol 3-phosphate → 1,2-Diacyl-sn-glycerol (ditetradec-7-enoyl, n-C14:1) + Phosphate  (cytosol)

23. Diacylglycerol kinase (n-C14:1)
   1,2-Diacyl-sn-glycerol (ditetradec-7-enoyl, n-C14:1) + ATP → ADP + H+ + 1,2-ditetradec-7-enoyl-sn-glycerol 3-phosphate  (cytosol)
   Genes: WP_089326309.1

24. Acylphosphatase (C14:1)
   H2O + Tetradecanoyl-phosphate (n-C14:1) → 2 H+ + Phosphate + Tetradecenoate (n-C14:1)  (cytosol)
   Genes: WP_089324769.1

25. 2-acyl-glycerophospho-ethanolamine acyltransferase (n-C14:1)
   2-Acyl-sn-glycero-3-phosphoethanolamine (n-C14:1) + ATP + Tetradecenoate (n-C14:1) → AMP + Phosphatidylethanolamine (ditetradec-7-enoyl, n-C14:1) + Diphosphate  (cytosol)
   Genes: WP_089326615.1

26. 2-acyl-glycerophospho-glycerol acyltransferase (n-C14:1)
   2-Acyl-sn-glycero-3-phosphoglycerol (n-C14:1) + ATP + Tetradecenoate (n-C14:1) → AMP + Phosphatidylglycerol (ditetradec-7-enoyl, n-C14:1) + Diphosphate  (cytosol)
   Genes: WP_089326615.1

27. Acyl-(acyl carrier protein):phosphate acyltransferase (C16:0)
   H+ + Palmitoyl-ACP (n-C16:0ACP) + Phosphate → Acyl carrier protein + Hexadecanoyl-phosphate (n-C16:0)  (cytosol)
   Genes: WP_089327125.1

28. Acyl-phosphate:glycerol-3-phosphate acyltransferase (C16:0)
   Glycerol 3-phosphate + Hexadecanoyl-phosphate (n-C16:0) → 1-hexadecanoyl-sn-glycerol 3-phosphate + H+ + Phosphate  (cytosol)
   Genes: WP_089329609.1

29. 1-hexadecanoyl-sn-glycerol 3-phosphate O-acyltransferase (n-C16:0), EC 2.3.1.51
   1-hexadecanoyl-sn-glycerol 3-phosphate + Palmitoyl-ACP (n-C16:0ACP) → Acyl carrier protein + 1,2-dihexadecanoyl-sn-glycerol 3-phosphate  (cytosol)
   Genes: WP_089324279.1 or WP_089329116.1

30. CDP-diacylglycerol synthetase (n-C16:0), EC 2.7.7.41
   CTP + H+ + 1,2-dihexadecanoyl-sn-glycerol 3-phosphate → CDP-1,2-dihexadecanoylglycerol + Diphosphate  (cytosol)
   Genes: WP_089324884.1 or WP_089324906.1

31. CDPPT160
   CDP-1,2-dihexadecanoylglycerol + Myo-Inositol → CMP + H+ + Phosphatidyl 1D myo inositol  (cytosol)
   Genes: WP_089327231.1

32. Phosphatidylglycerol synthase (n-C16:0), EC 2.7.8.5
   CDP-1,2-dihexadecanoylglycerol + Glycerol 3-phosphate → CMP + H+ + Phosphatidylglycerophosphate (dihexadecanoyl, n-C16:0)  (cytosol)
   Genes: WP_089323770.1 or WP_089326873.1

33. Phosphatidylglycerol phosphate phosphatase (n-C16:0), EC 3.1.3.27
   H2O + Phosphatidylglycerophosphate (dihexadecanoyl, n-C16:0) → Phosphatidylglycerol (dihexadecanoyl, n-C16:0) + Phosphate  (cytosol)

34. Phosphatidylserine syntase (n-C16:0), EC 2.7.8.8
   CDP-1,2-dihexadecanoylglycerol + L-Serine → CMP + H+ + Phosphatidylserine (dihexadecanoyl, n-C16:0)  (cytosol)

35. Phosphatidylserine decarboxylase (n-C16:0), EC 4.1.1.65
   H+ + Phosphatidylserine (dihexadecanoyl, n-C16:0) → CO2 + Phosphatidylethanolamine (dihexadecanoyl, n-C16:0)  (cytosol)

36. Phosphatidate phosphatase (n-C16:0), EC 3.1.3.4
   H2O + 1,2-dihexadecanoyl-sn-glycerol 3-phosphate → 1,2-Diacyl-sn-glycerol (dihexadecanoyl, n-C16:0) + Phosphate  (cytosol)
   Genes: WP_089329993.1

37. Diacylglycerol kinase (n-C16:0), EC 2.7.1.107
   1,2-Diacyl-sn-glycerol (dihexadecanoyl, n-C16:0) + ATP → ADP + H+ + 1,2-dihexadecanoyl-sn-glycerol 3-phosphate  (cytosol)
   Genes: WP_089326309.1 or WP_089326634.1

38. Acylphosphatase (C16:0)
   H2O + Hexadecanoyl-phosphate (n-C16:0) → 2 H+ + Hexadecanoate (n-C16:0) + Phosphate  (cytosol)
   Genes: WP_089324769.1

39. 2-acyl-glycerophospho-ethanolamine acyltransferase (n-C16:0), EC 2.3.1.40
   2-Acyl-sn-glycero-3-phosphoethanolamine (n-C16:0) + ATP + Hexadecanoate (n-C16:0) → AMP + Phosphatidylethanolamine (dihexadecanoyl, n-C16:0) + Diphosphate  (cytosol)
   Genes: WP_089326615.1

40. Acyl-(acyl carrier protein):phosphate acyltransferase (C16:1)
   H+ + Cis-hexadec-9-enoyl-[acyl-carrier protein] (n-C16:1) + Phosphate → Acyl carrier protein + Hexadecanoyl-phosphate (n-C16:1)  (cytosol)
   Genes: WP_089327125.1

41. Acyl-phosphate:glycerol-3-phosphate acyltransferase (C16:1)
   Glycerol 3-phosphate + Hexadecanoyl-phosphate (n-C16:1) → 1-hexadec-9-enoyl-sn-glycerol 3-phosphate + H+ + Phosphate  (cytosol)
   Genes: WP_089329609.1

42. 1-hexadec-7-enoyl-sn-glycerol 3-phosphate O-acyltransferase (n-C16:1), EC 2.3.1.51
   1-hexadec-9-enoyl-sn-glycerol 3-phosphate + Cis-hexadec-9-enoyl-[acyl-carrier protein] (n-C16:1) → Acyl carrier protein + 1,2-dihexadec-9-enoyl-sn-glycerol 3-phosphate  (cytosol)
   Genes: WP_089329116.1

43. CDP-diacylglycerol synthetase (n-C16:1), EC 2.7.7.41
   CTP + H+ + 1,2-dihexadec-9-enoyl-sn-glycerol 3-phosphate → CDP-1,2-dihexadec-9-enoylglycerol + Diphosphate  (cytosol)
   Genes: WP_089324884.1

44. Phosphatidylglycerol synthase (n-C16:1), EC 2.7.8.5
   CDP-1,2-dihexadec-9-enoylglycerol + Glycerol 3-phosphate → CMP + H+ + Phosphatidylglycerophosphate (dihexadec-9-enoyl, n-C16:1)  (cytosol)

45. Phosphatidylglycerol phosphate phosphatase (n-C16:1), EC 3.1.3.27
   H2O + Phosphatidylglycerophosphate (dihexadec-9-enoyl, n-C16:1) → Phosphatidylglycerol (dihexadec-9-enoyl, n-C16:1) + Phosphate  (cytosol)

46. Acylphosphatase (C16:1)
   H2O + Hexadecanoyl-phosphate (n-C16:1) → 2 H+ + Hexadecenoate (n-C16:1) + Phosphate  (cytosol)
   Genes: WP_089324769.1

47. 2-acyl-glycerophospho-ethanolamine acyltransferase (n-C16:1)
   2-Acyl-sn-glycero-3-phosphoethanolamine (n-C16:1) + ATP + Hexadecenoate (n-C16:1) → AMP + Phosphatidylethanolamine (dihexadec-9enoyl, n-C16:1) + Diphosphate  (cytosol)
   Genes: WP_089326615.1

48. Acyl-(acyl carrier protein):phosphate acyltransferase (C18:0)
   H+ + Octadecanoyl-ACP (n-C18:0ACP) + Phosphate → Acyl carrier protein + Octadecanoyl-phosphate (n-C18:0)  (cytosol)
   Genes: WP_089327125.1

49. Acyl-phosphate:glycerol-3-phosphate acyltransferase (C18:0)
   Glycerol 3-phosphate + Octadecanoyl-phosphate (n-C18:0) → 1-octadecanoyl-sn-glycerol 3-phosphate + H+ + Phosphate  (cytosol)
   Genes: WP_089329609.1

50. 1-octadecanoyl-sn-glycerol 3-phosphate O-acyltransferase (n-C18:0), EC 2.3.1.51
   1-octadecanoyl-sn-glycerol 3-phosphate + Octadecanoyl-ACP (n-C18:0ACP) → Acyl carrier protein + 1,2-dioctadecanoyl-sn-glycerol 3-phosphate  (cytosol)
   Genes: WP_089329116.1

51. CDP-diacylglycerol synthetase (n-C18:0), EC 2.7.7.41
   CTP + H+ + 1,2-dioctadecanoyl-sn-glycerol 3-phosphate → CDP-1,2-dioctadecanoylglycerol + Diphosphate  (cytosol)
   Genes: WP_089324884.1

52. Phosphatidylglycerol synthase (n-C18:0), EC 2.7.8.5
   CDP-1,2-dioctadecanoylglycerol + Glycerol 3-phosphate → CMP + H+ + Phosphatidylglycerophosphate (dioctadecanoyl, n-C18:0)  (cytosol)

53. Phosphatidylglycerol phosphate phosphatase (n-C18:0), EC 3.1.3.27
   H2O + Phosphatidylglycerophosphate (dioctadecanoyl, n-C18:0) → Phosphatidylglycerol (dioctadecanoyl, n-C18:0) + Phosphate  (cytosol)

54. Phosphatidate phosphatase (n-C18:0)
   H2O + 1,2-dioctadecanoyl-sn-glycerol 3-phosphate → 1,2-Diacyl-sn-glycerol (dioctadecanoyl, n-C18:0) + Phosphate  (cytosol)

55. Diacylglycerol kinase (n-C18:0)
   1,2-Diacyl-sn-glycerol (dioctadecanoyl, n-C18:0) + ATP → ADP + H+ + 1,2-dioctadecanoyl-sn-glycerol 3-phosphate  (cytosol)
   Genes: WP_089326309.1

56. Acylphosphatase (C18:0)
   H2O + Octadecanoyl-phosphate (n-C18:0) → 2 H+ + Octadecanoate (n-C18:0) + Phosphate  (cytosol)
   Genes: WP_089324769.1

57. 2-acyl-glycerophospho-ethanolamine acyltransferase (n-C18:0), EC 2.3.1.40
   2-Acyl-sn-glycero-3-phosphoethanolamine (n-C18:0) + ATP + Octadecanoate (n-C18:0) → AMP + Phosphatidylethanolamine (dioctadecanoyl, n-C18:0) + Diphosphate  (cytosol)
   Genes: WP_089326615.1

58. Acyl-(acyl carrier protein):phosphate acyltransferase (C18:1)
   H+ + Cis-octadec-11-enoyl-[acyl-carrier protein] (n-C18:1) + Phosphate → Acyl carrier protein + Octadecanoyl-phosphate (n-C18:1)  (cytosol)
   Genes: WP_089327125.1

59. Acyl-phosphate:glycerol-3-phosphate acyltransferase (C18:1)
   Glycerol 3-phosphate + Octadecanoyl-phosphate (n-C18:1) → 1-octadec-11-enoyl-sn-glycerol 3-phosphate + H+ + Phosphate  (cytosol)
   Genes: WP_089329609.1

60. 1-octadec-7-enoyl-sn-glycerol 3-phosphate O-acyltransferase (n-C18:1), EC 2.3.1.51
   1-octadec-11-enoyl-sn-glycerol 3-phosphate + Cis-octadec-11-enoyl-[acyl-carrier protein] (n-C18:1) → Acyl carrier protein + 1,2-dioctadec-11-enoyl-sn-glycerol 3-phosphate  (cytosol)
   Genes: WP_089329116.1

61. CDP-diacylglycerol synthetase (n-C18:1), EC 2.7.7.41
   CTP + H+ + 1,2-dioctadec-11-enoyl-sn-glycerol 3-phosphate → CDP-1,2-dioctadec-11-enoylglycerol + Diphosphate  (cytosol)
   Genes: WP_089324884.1

62. Phosphatidylglycerol synthase (n-C18:1), EC 2.7.8.5
   CDP-1,2-dioctadec-11-enoylglycerol + Glycerol 3-phosphate → CMP + H+ + Phosphatidylglycerophosphate (dioctadec-11-enoyl, n-C18:1)  (cytosol)

63. Phosphatidylglycerol phosphate phosphatase (n-C18:1), EC 3.1.3.27
   H2O + Phosphatidylglycerophosphate (dioctadec-11-enoyl, n-C18:1) → Phosphatidylglycerol (dioctadec-11-enoyl, n-C18:1) + Phosphate  (cytosol)

64. Phosphatidate phosphatase (n-C18:1)
   H2O + 1,2-dioctadec-11-enoyl-sn-glycerol 3-phosphate → 1,2-Diacyl-sn-glycerol (dioctadec-11-enoyl, n-C18:1) + Phosphate  (cytosol)

65. Diacylglycerol kinase (n-C18:1)
   1,2-Diacyl-sn-glycerol (dioctadec-11-enoyl, n-C18:1) + ATP → ADP + H+ + 1,2-dioctadec-11-enoyl-sn-glycerol 3-phosphate  (cytosol)
   Genes: WP_089326309.1

66. Acylphosphatase (C18:1)
   H2O + Octadecanoyl-phosphate (n-C18:1) → 2 H+ + Octadecenoate (n-C18:1) + Phosphate  (cytosol)
   Genes: WP_089324769.1

67. 2-acyl-glycerophospho-ethanolamine acyltransferase (n-C18:1)
   2-Acyl-sn-glycero-3-phosphoethanolamine (n-C18:1) + ATP + Octadecenoate (n-C18:1) → AMP + Phosphatidylethanolamine (dioctadec-11-enoyl, n-C18:1) + Diphosphate  (cytosol)
   Genes: WP_089326615.1

68. Diacylglycerol kinase (n-C12:0)
   1,2-Diacyl-sn-glycerol (didodecanoyl, n-C12:0) + ATP → ADP + H+ + 1,2-didodecanoyl-sn-glycerol 3-phosphate  (cytosol)
   Genes: WP_089326309.1

69. Diacylglycerol kinase (n-C16:1)
   1,2-Diacyl-sn-glycerol (dihexadec-9-enoyl, n-C16:1) + ATP → ADP + H+ + 1,2-dihexadec-9-enoyl-sn-glycerol 3-phosphate  (cytosol)
   Genes: WP_089326309.1

70. Glycerophosphodiester phosphodiesterase (Glycerophosphoglycerol), EC 3.1.4.46
   Glycerophosphoglycerol + H2O → Glycerol + Glycerol 3-phosphate + H+  (cytosol)
   Genes: WP_089328714.1 or WP_089330602.1

71. Glycerol-3-phosphate acyltransferase (C12:0), EC 2.3.1.15
   Dodecanoyl-ACP (n-C12:0ACP) + Glycerol 3-phosphate → 1-dodecanoyl-sn-glycerol 3-phosphate + Acyl carrier protein  (cytosol)
   Genes: WP_089327125.1

72. Glycerol-3-phosphate acyltransferase (C14:0), EC 2.3.1.15
   Glycerol 3-phosphate + Myristoyl-ACP (n-C14:0ACP) → 1-tetradecanoyl-sn-glycerol 3-phosphate + Acyl carrier protein  (cytosol)
   Genes: WP_089327125.1

73. Glycerol-3-phosphate acyltransferase (C16:0), EC 2.3.1.15
   Glycerol 3-phosphate + Palmitoyl-ACP (n-C16:0ACP) → 1-hexadecanoyl-sn-glycerol 3-phosphate + Acyl carrier protein  (cytosol)
   Genes: WP_089327125.1

74. Glycerol-3-phosphate acyltransferase (C16:1), EC 2.3.1.15
   Glycerol 3-phosphate + Cis-hexadec-9-enoyl-[acyl-carrier protein] (n-C16:1) → 1-hexadec-9-enoyl-sn-glycerol 3-phosphate + Acyl carrier protein  (cytosol)
   Genes: WP_089327125.1

75. Glycerol-3-phosphate acyltransferase (C18:0), EC 2.3.1.15
   Glycerol 3-phosphate + Octadecanoyl-ACP (n-C18:0ACP) → 1-octadecanoyl-sn-glycerol 3-phosphate + Acyl carrier protein  (cytosol)
   Genes: WP_089327125.1

76. Glycerol-3-phosphate acyltransferase (C18:1), EC 2.3.1.15
   Glycerol 3-phosphate + Cis-octadec-11-enoyl-[acyl-carrier protein] (n-C18:1) → 1-octadec-11-enoyl-sn-glycerol 3-phosphate + Acyl carrier protein  (cytosol)
   Genes: WP_089327125.1

77. Glycerol-3-phosphate dehydrogenase (NAD), EC 1.1.1.94
   Glycerol 3-phosphate + Nicotinamide adenine dinucleotide ⇌ Dihydroxyacetone phosphate + H+ + Nicotinamide adenine dinucleotide - reduced  (cytosol)
   Genes: WP_089324402.1 or WP_089324909.1 or WP_089326147.1 or WP_089326245.1

78. Lysophospholipase L2 (2-acylglycerophosphoethanolamine, n-C16:0), EC 3.1.1.5
   2-Acyl-sn-glycero-3-phosphoethanolamine (n-C16:0) + H2O → Sn-Glycero-3-phosphoethanolamine + H+ + Hexadecanoate (n-C16:0)  (cytosol)
   Genes: WP_089325936.1

79. Glycerophosphodiester phosphodiesterase (Glycerophosphoethanolamine), EC 3.1.4.46
   Sn-Glycero-3-phosphoethanolamine + H2O → Ethanolamine + Glycerol 3-phosphate + H+  (cytosol)
   Genes: WP_089325363.1 or WP_089328714.1 or WP_089329340.1 or WP_089330602.1

80. Phosphatidylglycerol phosphate phosphatase (periplasm, n-C16:0), EC 3.1.3.27
   H2O + Phosphatidylglycerophosphate (dihexadecanoyl, n-C16:0) → Phosphatidylglycerol (dihexadecanoyl, n-C16:0) + Phosphate  (periplasm)

81. Cardiolipin synthase (periplasmic, n-C16:0)
   2 Phosphatidylglycerol (dihexadecanoyl, n-C16:0) ⇌ Cardiolipin (tetrahexadecanoyl, n-C16:0) + Glycerol  (periplasm)
   Genes: WP_089324136.1

82. Cardiolipin hydrolase (periplasm, n-C16:0)
   Cardiolipin (tetrahexadecanoyl, n-C16:0) + H2O → H+ + 1,2-dihexadecanoyl-sn-glycerol 3-phosphate + Phosphatidylglycerol (dihexadecanoyl, n-C16:0)  (periplasm)

83. Phospholipase A2 (phosphatidate, n-C16:0) (periplasm), EC 3.1.1.4
   H2O + 1,2-dihexadecanoyl-sn-glycerol 3-phosphate → 1-hexadecanoyl-sn-glycerol 3-phosphate + H+ + Hexadecanoate (n-C16:0)  (periplasm)

84. Lysophospholipase L1 (2-acylglycerophosphotidate, n-C16:0) (periplasm), EC 3.1.1.5
   1-hexadecanoyl-sn-glycerol 3-phosphate + H2O → Glycerol 3-phosphate + H+ + Hexadecanoate (n-C16:0)  (periplasm)
   Genes: WP_089326923.1

85. Cardiolipin synthase (periplasmic, n-C12:0)
   2 Phosphatidylglycerol (didodecanoyl, n-C12:0) ⇌ Cardiolipin (tetradodecanoyl, n-C12:0) + Glycerol  (periplasm)
   Genes: WP_089324136.1

86. Cardiolipin hydrolase (periplasm, n-C12:0)
   Cardiolipin (tetradodecanoyl, n-C12:0) + H2O → H+ + 1,2-didodecanoyl-sn-glycerol 3-phosphate + Phosphatidylglycerol (didodecanoyl, n-C12:0)  (periplasm)

87. Phosphatidate phosphatase (periplasmic, n-C12:0)
   H2O + 1,2-didodecanoyl-sn-glycerol 3-phosphate → 1,2-Diacyl-sn-glycerol (didodecanoyl, n-C12:0) + Phosphate  (periplasm)

88. Phospholipase A2 (phosphatidate, n-C12:0) (periplasm), EC 3.1.1.4
   H2O + 1,2-didodecanoyl-sn-glycerol 3-phosphate → 1-dodecanoyl-sn-glycerol 3-phosphate + Dodecanoate (n-C12:0) + H+  (periplasm)

89. Lysophospholipase L1 (2-acylglycerophosphotidate, n-C12:0) (periplasm), EC 3.1.1.5
   1-dodecanoyl-sn-glycerol 3-phosphate + H2O → Dodecanoate (n-C12:0) + Glycerol 3-phosphate + H+  (periplasm)
   Genes: WP_089326923.1

90. Cardiolipin synthase (periplasmic, n-C14:0)
   2 Phosphatidylglycerol (ditetradecanoyl, n-C14:0) ⇌ Cardiolipin (tetratetradecanoyl, n-C14:0) + Glycerol  (periplasm)
   Genes: WP_089324136.1

91. Cardiolipin hydrolase (periplasm, n-C14:0)
   Cardiolipin (tetratetradecanoyl, n-C14:0) + H2O → H+ + 1,2-ditetradecanoyl-sn-glycerol 3-phosphate + Phosphatidylglycerol (ditetradecanoyl, n-C14:0)  (periplasm)

92. Phospholipase A2 (phosphatidate, n-C14:0) (periplasm), EC 3.1.1.4
   H2O + 1,2-ditetradecanoyl-sn-glycerol 3-phosphate → 1-tetradecanoyl-sn-glycerol 3-phosphate + H+ + Tetradecanoate (n-C14:0)  (periplasm)

93. Lysophospholipase L1 (2-acylglycerophosphotidate, n-C14:0) (periplasm), EC 3.1.1.5
   1-tetradecanoyl-sn-glycerol 3-phosphate + H2O → Glycerol 3-phosphate + H+ + Tetradecanoate (n-C14:0)  (periplasm)
   Genes: WP_089326923.1

94. Cardiolipin synthase (periplasmic, n-C16:1)
   2 Phosphatidylglycerol (dihexadec-9-enoyl, n-C16:1) ⇌ Cardiolipin (tetrahexadec-9-enoyl, n-C16:1) + Glycerol  (periplasm)
   Genes: WP_089324136.1

95. Cardiolipin hydrolase (periplasm, n-C16:1)
   Cardiolipin (tetrahexadec-9-enoyl, n-C16:1) + H2O → H+ + 1,2-dihexadec-9-enoyl-sn-glycerol 3-phosphate + Phosphatidylglycerol (dihexadec-9-enoyl, n-C16:1)  (periplasm)

96. Phosphatidate phosphatase (periplasmic, n-C16:1)
   H2O + 1,2-dihexadec-9-enoyl-sn-glycerol 3-phosphate → 1,2-Diacyl-sn-glycerol (dihexadec-9-enoyl, n-C16:1) + Phosphate  (periplasm)

97. Phospholipase A2 (phosphatidate, n-C16:1) (periplasm)
   H2O + 1,2-dihexadec-9-enoyl-sn-glycerol 3-phosphate → 1-hexadec-9-enoyl-sn-glycerol 3-phosphate + H+ + Hexadecenoate (n-C16:1)  (periplasm)

98. Lysophospholipase L1 (2-acylglycerophosphotidate, n-C16:1) (periplasm)
   1-hexadec-9-enoyl-sn-glycerol 3-phosphate + H2O → Glycerol 3-phosphate + H+ + Hexadecenoate (n-C16:1)  (periplasm)
   Genes: WP_089326923.1

99. Cardiolipin synthase (periplasmic, n-C18:1)
   2 Phosphatidylglycerol (dioctadec-11-enoyl, n-C18:1) ⇌ Cardiolipin (tetraoctadec-11-enoyl, n-C18:1) + Glycerol  (periplasm)
   Genes: WP_089324136.1

100. Cardiolipin hydrolase (periplasm, n-C18:1)
   Cardiolipin (tetraoctadec-11-enoyl, n-C18:1) + H2O → H+ + 1,2-dioctadec-11-enoyl-sn-glycerol 3-phosphate + Phosphatidylglycerol (dioctadec-11-enoyl, n-C18:1)  (periplasm)

101. Phospholipase A2 (phosphatidate, n-C18:1) (periplasm)
   H2O + 1,2-dioctadec-11-enoyl-sn-glycerol 3-phosphate → 1-octadec-11-enoyl-sn-glycerol 3-phosphate + H+ + Octadecenoate (n-C18:1)  (periplasm)

102. Lysophospholipase L1 (2-acylglycerophosphotidate, n-C18:1) (periplasm)
   1-octadec-11-enoyl-sn-glycerol 3-phosphate + H2O → Glycerol 3-phosphate + H+ + Octadecenoate (n-C18:1)  (periplasm)
   Genes: WP_089326923.1

103. Phosphatidylglycerol phosphate phosphatase (periplasm, n-C16:1), EC 3.1.3.27
   H2O + Phosphatidylglycerophosphate (dihexadec-9-enoyl, n-C16:1) → Phosphatidylglycerol (dihexadec-9-enoyl, n-C16:1) + Phosphate  (periplasm)

104. Phospholipase A1 (phosphatidylethanolamine, n-C12:0) (periplasm)
   H2O + Phosphatidylethanolamine (didodecanoyl, n-C12:0) → 2-Acyl-sn-glycero-3-phosphoethanolamine (n-C12:0) + Dodecanoate (n-C12:0) + H+  (periplasm)

105. Phospholipase A1 (phosphatidylethanolamine, n-C14:0) (periplasm)
   H2O + Phosphatidylethanolamine (ditetradecanoyl, n-C14:0) → 2-Acyl-sn-glycero-3-phosphoethanolamine (n-C14:0) + H+ + Tetradecanoate (n-C14:0)  (periplasm)

106. Phospholipase A1 (phosphatidylethanolamine, n-C14:1) (periplasm)
   H2O + Phosphatidylethanolamine (ditetradec-7-enoyl, n-C14:1) → 2-Acyl-sn-glycero-3-phosphoethanolamine (n-C14:1) + H+ + Tetradecenoate (n-C14:1)  (periplasm)

107. Phospholipase A1 (phosphatidylethanolamine, n-C16:0) (periplasm), EC 3.1.1.32
   H2O + Phosphatidylethanolamine (dihexadecanoyl, n-C16:0) → 2-Acyl-sn-glycero-3-phosphoethanolamine (n-C16:0) + H+ + Hexadecanoate (n-C16:0)  (periplasm)

108. Phospholipase A1 (phosphatidylethanolamine, n-C16:1) (periplasm)
   H2O + Phosphatidylethanolamine (dihexadec-9enoyl, n-C16:1) → 2-Acyl-sn-glycero-3-phosphoethanolamine (n-C16:1) + H+ + Hexadecenoate (n-C16:1)  (periplasm)

109. Phospholipase A1 (phosphatidylethanolamine, n-C18:0) (periplasm), EC 3.1.1.32
   H2O + Phosphatidylethanolamine (dioctadecanoyl, n-C18:0) → 2-Acyl-sn-glycero-3-phosphoethanolamine (n-C18:0) + H+ + Octadecanoate (n-C18:0)  (periplasm)

110. Phospholipase A1 (phosphatidylethanolamine, n-C18:1) (periplasm)
   H2O + Phosphatidylethanolamine (dioctadec-11-enoyl, n-C18:1) → 2-Acyl-sn-glycero-3-phosphoethanolamine (n-C18:1) + H+ + Octadecenoate (n-C18:1)  (periplasm)

111. Phospholipase A1 (phosphatidylglycerol, n-C14:1) (periplasm)
   H2O + Phosphatidylglycerol (ditetradec-7-enoyl, n-C14:1) → 2-Acyl-sn-glycero-3-phosphoglycerol (n-C14:1) + H+ + Tetradecenoate (n-C14:1)  (periplasm)

112. Phospholipase A2 (phosphatidate, n-C14:1) (periplasm), EC 3.1.1.4
   H2O + 1,2-ditetradec-7-enoyl-sn-glycerol 3-phosphate → 1-tetradec-7-enoyl-sn-glycerol 3-phosphate + H+ + Tetradecenoate (n-C14:1)  (periplasm)

113. Lysophospholipase L1 (2-acylglycerophosphotidate, n-C14:1) (periplasm), EC 3.1.1.5
   1-tetradec-7-enoyl-sn-glycerol 3-phosphate + H2O → Glycerol 3-phosphate + H+ + Tetradecenoate (n-C14:1)  (periplasm)
   Genes: WP_089326923.1

114. Phospholipase A2 (phosphatidate, n-C18:0) (periplasm), EC 3.1.1.4
   H2O + 1,2-dioctadecanoyl-sn-glycerol 3-phosphate → 1-octadecanoyl-sn-glycerol 3-phosphate + H+ + Octadecanoate (n-C18:0)  (periplasm)

115. Lysophospholipase L1 (2-acylglycerophosphotidate, n-C18:0) (periplasm), EC 3.1.1.5
   1-octadecanoyl-sn-glycerol 3-phosphate + H2O → Glycerol 3-phosphate + H+ + Octadecanoate (n-C18:0)  (periplasm)
   Genes: WP_089326923.1

116. Phospholipase A2 (phosphatidylglycerol, n-C18:0) (periplasm)
   H2O + Phosphatidylglycerol (dioctadecanoyl, n-C18:0) → 1-Acyl-sn-glycero-3-phosphoglycerol (n-C18:0) + H+ + Octadecanoate (n-C18:0)  (periplasm)

117. Lysophospholipase L1 (2-acylglycerophosphoglycerol, n-C18:0) (periplasm)
   1-Acyl-sn-glycero-3-phosphoglycerol (n-C18:0) + H2O → Glycerophosphoglycerol + H+ + Octadecanoate (n-C18:0)  (periplasm)
   Genes: WP_089326923.1

118. Sulfite reductase
   5 H+ + 3 Nicotinamide adenine dinucleotide - reduced + Sulfite → 3 H2O + Hydrogen sulfide + 3 Nicotinamide adenine dinucleotide  (cytosol)